Fatty acid biosynthesis in Gossypium anomalum

Class: Lipid metabolism. Proteins placed by automatic annotation (unreviewed entries).

Member: beta-ketoacyl-[acyl-carrier-protein] synthase III (EC 2.3.1.180). Genes: CXB51_030405 (A0A8J5XUV6)
  malonyl-[ACP] + acetyl-CoA + H(+) = 3-oxobutanoyl-[ACP] + CO2 + CoA [RHEA:12080]
Member: very-long-chain 3-oxoacyl-CoA synthase (EC 2.3.1.199). Genes: CXB51_036678 (A0A8J5Y080), CXB51_031746 (A0A8J5YD69), CXB51_015801 (A0A8J5YIE4), CXB51_020998 (A0A8J5YNM9), CXB51_025092 (A0A8J5YQ78), CXB51_012757 (A0A8J5YRA8), CXB51_013487 (A0A8J5Z6P5), CXB51_004960 (A0A8J5ZB25), CXB51_007082 (A0A8J5ZC02), CXB51_019613 (A0A8J5ZDU4), CXB51_000229 (A0A8J5ZI32), CXB51_003975 (A0A8J5ZPR4), CXB51_001835 (A0A8J5ZS33), CXB51_025089 (A0A8J6CMH6), CXB51_030047 (A0A8J6CMU3), CXB51_022063 (A0A8J6CTQ9), CXB51_023759 (A0A8J6CYC4), CXB51_016199 (A0A8J6CYQ7), CXB51_016756 (A0A8J6CZ22), CXB51_005480 (A0A8J6D595), CXB51_011460 (A0A8J6D7Q3)
  a very-long-chain acyl-CoA + malonyl-CoA + H(+) = a very-long-chain 3-oxoacyl-CoA + CO2 + CoA [RHEA:32727]
Member: very-long-chain (3R)-3-hydroxyacyl-CoA dehydratase (EC 4.2.1.134). Genes: CXB51_028326 (A0A8J6CSN1)
  a very-long-chain (3R)-3-hydroxyacyl-CoA = a very-long-chain (2E)-enoyl-CoA + H2O [RHEA:45812]
Other members. Genes: CXB51_023890 (A0A8J5Y8T1), CXB51_024430 (A0A8J5YPN1), CXB51_014156 (A0A8J5YZ97), CXB51_009394 (A0A8J5ZHK5), CXB51_004060 (A0A8J6A134), CXB51_034546 (A0A8J6CHE8)
